L-threonine biosynthesis in Pseudoduganella namucuonensis

Class: Amino-acid biosynthesis. Proteins placed by automatic annotation (unreviewed entries).

Sub-pathway: L-threonine from L-aspartate
Step 1 of 5: aspartate kinase (EC 2.7.2.4). Genes: SAMN05216552_10151 (A0A1I7K5H0)
  L-aspartate + ATP = 4-phospho-L-aspartate + ADP [RHEA:23776]
Step 2 of 5: aspartate-semialdehyde dehydrogenase (EC 1.2.1.11). Genes: asd (SAMN05216552_100955, A0A1I7IUM2)
  L-aspartate 4-semialdehyde + phosphate + NADP(+) = 4-phospho-L-aspartate + NADPH + H(+) [RHEA:24284]
Step 4 of 5: homoserine kinase (EC 2.7.1.39). Genes: thrB (SAMN05216552_1001133, A0A1I7EUQ5)
  L-homoserine + ATP = O-phospho-L-homoserine + ADP + H(+) [RHEA:13985]

Not placed at a step:
Other members. Genes: SAMN05216552_1009103 (A0A1I7IWL0), SAMN05216552_101457 (A0A1I7K0X9)
